Folate Metabolism in Leifsonia xyli subsp cynodontis DSM 46306
Subsystem of EMBL GEMs Leifsonia xyli subsp cynodontis DSM 46306, a genome-scale metabolic model of Leifsonia xyli subsp cynodontis DSM 46306. It holds 13 reactions and 11 genes.
The model file names no subsystems; reactions are grouped by the subsystem or pathway that their identifiers have in BiGG, VMH, KEGG or MetaCyc, so a group may be only a fragment of its pathway.

- NADPH + Folate => 7,8-Dihydrofolate + NADP+ in the cytosol. Folate reductase (EC 1.5.1.3), encoded by WP_021755107.1.
- Glycolaldehyde + H2O + NAD+ => Glycolate + 2 H+ + NADH in the cytosol. Glycolaldehyde dehydrogenase (EC 1.2.1.21), encoded by WP_021754371.1.
- ATP + 2 Amino 4 hydroxy 6 hydroxymethyl 7 8 dihydropteridine => AMP + H+ + 2 Amino 4 hydroxy 6 hydroxymethyl 7 8 dihydropteridine diphosphate in the cytosol. 2-amino-4-hydroxy-6-hydroxymethyldihydropteridine diphosphokinase, encoded by WP_021754005.1.
- 4-Aminobenzoate + 2 Amino 4 hydroxy 6 hydroxymethyl 7 8 dihydropteridine diphosphate => Dihydropteroate + Diphosphate in the cytosol. Dihydropteroate synthase (EC 2.5.1.15), encoded by WP_021754005.1 or WP_021754007.1 or WP_043993469.1.
- 5-Formyltetrahydrofolate + H+ => H2O + 5,10-Methenyltetrahydrofolate in the cytosol. Aminomethyltransferase (EC 2.1.2.10), encoded by WP_021755403.1.
- H2O + 5,10-Methenyltetrahydrofolate <=> 10-Formyltetrahydrofolate + H+ in the cytosol. Methenyltetrahydrofolate cyclohydrolase (EC 3.5.4.9), encoded by WP_021754245.1.
- 10-Formyltetrahydrofolate + H2O => Formate + H+ + 5,6,7,8-Tetrahydrofolate in the cytosol. Formyltetrahydrofolate deformylase (EC 3.5.1.10), encoded by WP_021754215.1.
- Glycine + NAD+ + 5,6,7,8-Tetrahydrofolate => CO2 + 5,10-Methylenetetrahydrofolate + NADH + Ammonium in the cytosol. Glycine Cleavage System (EC 2.1.2.10), encoded by WP_021755402.1.
- 5,10-Methylenetetrahydrofolate + NADP+ <=> 5,10-Methenyltetrahydrofolate + NADPH in the cytosol. Methylenetetrahydrofolate dehydrogenase (NADP) (EC 1.5.1.5), encoded by WP_021754245.1.
- H2O + 5,10-Methenyltetrahydrofolate => 5-Formyltetrahydrofolate + H+ in the cytosol. Tetrahydrofolate aminomethyltransferase (EC 2.1.2.10), no gene assigned.
- 5-Formyltetrahydrofolate + ATP => ADP + 5,10-Methenyltetrahydrofolate + Phosphate in the cytosol. 5 formethyltetrahydrofolate cyclo ligase (EC 6.3.3.2), encoded by WP_021755581.1.
- 5,10-Methylenetetrahydrofolate + NAD+ => 5,10-Methenyltetrahydrofolate + NADH in the cytosol. Methylenetetrahydrofolate dehydrogenase  NAD (EC 1.5.1.15), encoded by WP_021754245.1.
- 2 H+ + 5,10-Methylenetetrahydrofolate + NADPH => 5-Methyltetrahydrofolate + NADP+ in the cytosol. 5 10 methylenetetrahydrofolatereductase  NADPH (EC 1.5.1.20), encoded by WP_021755286.1.